# Protein homeostasis > autophagy > nucleation complexes > phosphatidylinositol 3-kinase component VPS34/PI3K

Organism: Dioscorea dumetorum
Source: MapMan bin assignment (PLAZA 5.0)

Genes assigned to this bin (1):
- DDU556G0549

Identifier: 19.3.2.1
Parent bin: Protein homeostasis > autophagy > nucleation complexes
